Organism: Chondrus crispus
Source: MapMan bin assignment (Mercator4 X4, Ensembl Plants 39)

Genes assigned to this bin (3):
- CHC_T00004159001 (hypothetical protein)
- CHC_T00007191001 (hypothetical protein)
- CHC_T00008039001 (hypothetical protein)

MapMan bin: RNA biosynthesis > transcriptional activation > C2H2 zinc finger transcription factor
Identifier: 15.7.15
Parent bin: RNA biosynthesis > transcriptional activation
